Glutamine biosynthesis in Clostridium colinum DSM 6011

Genome GCF_940677205.1 (Clostridia); 5 of 6 orthologous groups present.

- GlnA, Glutamine synthetase (COG0174; EC 6.3.1.2): NBW53_RS00785 (WP_250278228.1, 443 aa)
- GltB1, Glutamate synthase domain 1 (COG0067; EC 1.4.1.13): NBW53_RS07550 (WP_250277665.1, 1511 aa)
- GltB2, Glutamate synthase domain 2 (COG0069; EC 1.4.1.13): NBW53_RS07550 (WP_250277665.1, 1511 aa)
- GltB3, Glutamate synthase domain 3 (COG0070; EC 1.4.1.13): NBW53_RS07550 (WP_250277665.1, 1511 aa)
- GltD, NADPH-dependent glutamate synthase small chain (COG0493; EC 1.4.1.13): NBW53_RS06555 (WP_250277468.1, 423 aa)
Not found in this genome: GdhA (COG0334)
